# Helicobacter pylori F51

Carbohydrate-active enzymes of this genome, by CAZy family (locus or protein name [GenBank protein]).
Taxonomy ID: 210
Lineage: cellular organisms; Bacteria; Pseudomonadati; Campylobacterota; Epsilonproteobacteria; Campylobacterales; Helicobacteraceae; Helicobacter
Glycoside Hydrolases (GH) in 3 proteins; GlycosylTransferases (GT) in 29 proteins; Carbohydrate Esterases (CE) in 1 proteins; Carbohydrate-Binding Modules (CBM) in 1 proteins

GH23
  HPF51_0588 [BAW54663.1]
GH23+CBM50
  HPF51_1488 [BAW55564.1]
GH33
  neuraminidase [BAW54597.1]
GT2
  HPF51_0105 (WbyL) [BAW54175.1]
GT4
  HPF51_0965 (CapJ) [BAW55037.1]
GT8
  HPF51_0204 (RfaJ) (fragment) [BAW54274.1]
  HPF51_0205 (fragment) [BAW54275.1]
  HPF51_1034 [BAW55107.1]
  HPF51_1035 [BAW55108.1]
  HPF51_1305 [BAW55379.1]
  HPF51_0157 [BAW54227.1]
GT9
  HPF51_0453 [BAW54526.1]
  HPF51_1210 [BAW55283.1]
  HPF51_1118 (RfaF) [BAW55191.1]
  HPF51_0280 (RfaC) [BAW54351.1]
GT10
  HPF51_0594 (fragment) [BAW54669.1]
  HPF51_1006 [BAW55079.1]
GT11
  HPF51_0097 (fragment) [BAW54167.1]
  HPF51_0097 (fragment) [BAW54166.1]
GT19
  HPF51_0850 [BAW54924.1]
GT25
  HPF51_0788 [BAW54863.1]
  HPF51_0810 [BAW54885.1]
  HPF51_0564 [BAW54639.1]
  HPF51_0563 [BAW54638.1]
GT28
  HPF51_1082 (MurG) [BAW55155.1]
GT30
  HPF51_0934 [BAW55006.1]
GT51
  HPF51_0542 [BAW54617.1]
GT82
  HPF51_0216 [BAW54286.1]
GT119
  HPF51_0727 (MreB) [BAW54802.1]
  HPF51_1477 [BAW55553.1]
GT121
  HPF51_0406 [BAW54478.1]
GTnc
  HPF51_0326 [BAW54397.1]
CE11
  HPF51_0392 (LpxC) [BAW54463.1]